Organism: Yoonia maricola. Proteins placed by automatic annotation (unreviewed entries).

Sub-pathway: AMP from IMP
Step 1 of 2: adenylosuccinate synthase (EC 6.3.4.4). Genes: purA (BC777_0061, A0A2M8WJY8)
  IMP + L-aspartate + GTP = N(6)-(1,2-dicarboxyethyl)-AMP + GDP + phosphate + 2 H(+) [RHEA:15753]
Step 2 of 2: adenylosuccinate lyase (EC 4.3.2.2). Genes: BC777_1028 (A0A2M8WMP2)
  (2S)-2-[5-amino-1-(5-phospho-beta-D-ribosyl)imidazole-4-carboxamido]succinate = 5-amino-1-(5-phospho-beta-D-ribosyl)imidazole-4-carboxamide + fumarate [RHEA:23920]
  N(6)-(1,2-dicarboxyethyl)-AMP = fumarate + AMP [RHEA:16853]

Pathway: AMP biosynthesis via de novo pathway (purine metabolism) in Yoonia maricola.
